Carbohydrate-active enzymes of one genome, by CAZy family (locus or protein name [GenBank protein]).
Glycoside Hydrolases (GH) in 70 proteins; GlycosylTransferases (GT) in 73 proteins; Carbohydrate Esterases (CE) in 5 proteins; Carbohydrate-Binding Modules (CBM) in 8 proteins

GH1 (1): J5280_18245 [QXZ89980.1]
GH2 (3): J5280_15315 [QXZ91953.1]; J5280_04540 [QXZ90877.1]; J5280_22160 [QXZ93307.1]
GH3 (2): J5280_03955 (NagZ) [QXZ90772.1]; J5280_26165 [QXZ92557.1]
GH4 (3): J5280_23795 [QXZ92168.1]; J5280_29370 [QXZ94104.1]; J5280_29395 [QXZ94108.1]
GH5 (4): J5280_19715 [QXZ92864.1]; J5280_19525 [QXZ92832.1]; J5280_13125 [QXZ89059.1]; J5280_25755 [QXZ92481.1]
GH8 (2): J5280_17075 [QXZ89766.1]; J5280_12435 [QXZ88937.1]
GH13 (7): J5280_26610 (TreS) [QXZ92639.1]; J5280_01850 [QXZ90395.1]; J5280_10885 [QXZ88649.1]; J5280_06695 (AmyA) [QXZ91280.1]; J5280_30250 (TreS) [QXZ93987.1]; J5280_12410 (TreY) [QXZ88932.1]; J5280_27300 [QXZ93830.1]
GH15 (1): J5280_03680 [QXZ90723.1]
GH16 (2): J5280_18615 [QXZ92687.1]; J5280_12490 [QXZ88948.1]
GH19 (2): J5280_16495 [QXZ89666.1]; J5280_08655 [QXZ91625.1]
GH23 (8): J5280_18660 [QXZ92696.1]; J5280_03010 [QXZ90605.1]; J5280_14730 [QXZ89338.1]; J5280_27955 [QXZ93584.1]; J5280_26830 [QXZ92674.1]; J5280_26810 [QXZ92670.1]; J5280_02980 [QXZ90599.1]; J5280_08265 [QXZ91554.1]
GH24 (1): J5280_19825 [QXZ92885.1]
GH25 (3): J5280_02960 [QXZ90595.1]; J5280_10055 [QXZ88497.1]; J5280_20335 [QXZ92978.1]
GH38 (1): J5280_26295 [QXZ92580.1]
GH42 (1): J5280_24080 [QXZ92213.1]
GH43+CBM91 (1): J5280_04560 [QXZ90881.1]
GH51 (1): J5280_29995 [QXZ93940.1]
GH77 (1): J5280_05285 (MalQ) [QXZ91017.1]
GH94 (1): J5280_00645 [QXZ90169.1]
GH102 (1): J5280_14365 [QXZ89272.1]
GH103 (4): J5280_00035 [QXZ90050.1]; J5280_02955 [QXZ90594.1]; J5280_14560 [QXZ89306.1]; J5280_17355 [QXZ89818.1]
GH106 (1): J5280_26205 [QXZ92565.1]
GH127 (2): J5280_09380 [QXZ88376.1]; J5280_23495 [QXZ92117.1]
GH144 (1): J5280_15430 [QXZ91956.1]
GHnc (6): J5280_20210 [QXZ92956.1]; J5280_29005 [QXZ94041.1]; J5280_19865 [QXZ93439.1]; J5280_28125 [QXZ93604.1]; J5280_26980 [QXZ93711.1]; J5280_10990 [QXZ91888.1]
GHnc+GH13 (1): J5280_30255 [QXZ93988.1]
GT1 (2): J5280_12385 [QXZ88927.1]; J5280_12395 [QXZ88929.1]
GT2 (15): J5280_19280 [QXZ93425.1]; J5280_18635 [QXZ92691.1]; J5280_07430 [QXZ91828.1]; J5280_03625 [QXZ90712.1]; J5280_17065 (BcsA) [QXZ89764.1]; J5280_12425 (BcsA) [QXZ88935.1]; J5280_29495 [QXZ94126.1]; J5280_12530 [QXZ88956.1]; J5280_11465 [QXZ91893.1]; J5280_12525 [QXZ88955.1]; J5280_19780 [QXZ92876.1]; J5280_07120 [QXZ91350.1]; J5280_08365 [QXZ91570.1]; J5280_19730 [QXZ92867.1]; J5280_12520 [QXZ88954.1]
GT2+GT2 (1): J5280_19295 [QXZ92799.1]
GT4 (22): J5280_19270 [QXZ92796.1]; J5280_12515 [QXZ88953.1]; J5280_18805 [QXZ92720.1]; J5280_20160 [QXZ92946.1]; J5280_07475 [QXZ91412.1]; J5280_18610 [QXZ92686.1]; J5280_07460 [QXZ91409.1]; J5280_12335 [QXZ88919.1]; J5280_18650 [QXZ92694.1]; J5280_20180 [QXZ92950.1]; J5280_15320 [QXZ91954.1]; J5280_20175 [QXZ92949.1]; J5280_03200 [QXZ91773.1]; J5280_01810 [QXZ90387.1]; J5280_18800 (fragment) [QXZ93414.1]; J5280_02365 [QXZ91765.1]; J5280_27695 [QXZ93813.1]; J5280_26865 [QXZ93548.1]; J5280_20165 [QXZ92947.1]; J5280_17010 [QXZ89754.1]; J5280_18625 [QXZ92689.1]; J5280_12390 [QXZ88928.1]
GT4+GH1 (1): J5280_18795 [QXZ92719.1]
GT4+GTnc (1): J5280_18590 [QXZ92682.1]
GT5 (1): J5280_18440 (GlgA) [QXZ90017.1]
GT8 (1): J5280_00585 [QXZ90157.1]
GT19 (1): J5280_06010 (LpxB) [QXZ91151.1]
GT20 (1): J5280_12650 (OtsA) [QXZ88978.1]
GT25 (6): J5280_17810 [QXZ89897.1]; J5280_25470 [QXZ92435.1]; J5280_23015 [QXZ92040.1]; J5280_29475 [QXZ94165.1]; J5280_10760 [QXZ88625.1]; J5280_13115 [QXZ89057.1]
GT26 (1): J5280_19725 [QXZ92866.1]
GT28 (1): J5280_03070 (MurG) [QXZ90615.1]
GT30 (1): J5280_10380 (WaaA) [QXZ88557.1]
GT35 (1): J5280_18455 [QXZ90020.1]
GT41 (2): J5280_11040 [QXZ88678.1]; J5280_18530 [QXZ90034.1]
GT51 (5): J5280_08685 [QXZ91631.1]; J5280_17530 [QXZ89849.1]; J5280_06885 [QXZ91309.1]; J5280_15105 (MtgA) [QXZ89406.1]; J5280_03670 (PbpC) [QXZ90721.1]
GT73 (1): J5280_02360 [QXZ90488.1]
GT83 (1): J5280_08370 [QXZ91571.1]
GT84+GH189+GH94 (1): J5280_14995 [QXZ89386.1]
GT119 (1): J5280_03065 (FtsW) [QXZ90614.1]
GT121 (2): J5280_12240 [QXZ88900.1]; J5280_10750 [QXZ88623.1]
GTnc (3): J5280_13215 [QXZ89074.1]; J5280_18810 [QXZ92721.1]; J5280_10250 [QXZ88533.1]
CE1 (1): J5280_31130 (fragment) [QXZ94211.1]
CE4 (1): J5280_01675 (PuuE) [QXZ90362.1]
CE9 (2): J5280_25525 [QXZ92441.1]; J5280_15250 (NagA) [QXZ89434.1]
CE11 (1): J5280_03110 [QXZ90623.1]
CBM48+GH13 (5): J5280_12320 (GlgX) [QXZ88916.1]; J5280_18450 (GlgB) [QXZ90019.1]; J5280_30245 (GlgB) [QXZ93986.1]; J5280_13470 (TreZ) [QXZ89123.1]; J5280_18430 (GlgX) [QXZ90015.1]
CBM50 (1): J5280_00095 [QXZ90061.1]
CBM50+CBM50 (1): J5280_03995 [QXZ90780.1]

Together, these records describe Rhizobium sp. K15/93.